Pathway: Base excision repair - Hungateiclostridiaceae bacterium KB18
KEGG pathway ruk03410
Organism: Hungateiclostridiaceae bacterium KB18 (Prokaryotes > Bacteria > Clostridia > unclassified Oscillospiraceae)
Genes are placed on KEGG's reference pathway by orthology. The organism may not use every step.
Class: Genetic Information Processing > Replication and repair

Genes
* A4V00_08655: DNA-(apurinic or apyrimidinic site) lyase [K03660; EC 3.2.2.-, 4.2.99.18]
* A4V00_03920: endonuclease III [K10773; EC 3.2.2.-, 4.2.99.18]
* A4V00_00825: uracil-DNA glycosylase [K21929; EC 3.2.2.27]
* A4V00_07035: exodeoxyribonuclease III [K01142; EC 3.1.11.2]
* A4V00_13420: DNA polymerase I [K02335; EC 2.7.7.7]
* A4V00_06680: single-stranded-DNA-specific exonuclease RecJ [K07462; EC 3.1.-.-]
* A4V00_02810: DNA ligase (NAD(+)) LigA [K01972; EC 6.5.1.2]
* A4V00_16770: DNA ligase (NAD(+)) LigA [K01972; EC 6.5.1.2]
